Lysine degradation - Corynebacterium massiliense
KEGG pathway cmas00310
Organism: Corynebacterium massiliense (Prokaryotes > Bacteria > Actinomycetota > Corynebacterium)
The steps and any description are KEGG's general ones. This genome's genes are matched to them by orthology.
Class: Metabolism > Amino acid metabolism

Reactions:
  5-Oxopentanoate <=> Glutarate. 5-Oxopentanoate + NAD+ + H2O <=> Glutarate + NADH + H+ (R02401, EC 1.2.1.20). Catalysed by succinate-semialdehyde dehydrogenase / glutarate-semialdehyde dehydrogenase: gabD1 (CMASS_01540), gabD2 (CMASS_02480), davD (CMASS_02565).
  Enzyme N6-(dihydrolipoyl)lysine => Enzyme N6-(lipoyl)lysine. Enzyme N6-(dihydrolipoyl)lysine + NAD+ <=> Enzyme N6-(lipoyl)lysine + NADH + H+ (R07618, EC 1.8.1.4). Catalysed by dihydrolipoyl dehydrogenase: lpd (CMASS_01145).
